Aminobenzoate degradation - Mucilaginibacter mali
KEGG pathway mmab00627
Organism: Mucilaginibacter mali (Prokaryotes > Bacteria > Bacteroidota > Mucilaginibacter)
Projected from a reference pathway through KEGG orthologs, so not all of it need apply to this organism.
Class: Metabolism > Xenobiotics biodegradation and metabolism

## Reactions
  Benzoyl phosphate => Benzoate. Benzoyl phosphate + H2O <=> Benzoate + Orthophosphate (R01421, EC 3.6.1.7). Catalysed by acylphosphatase: HQ865_18295.
  Phenol => 4-Hydroxybenzoate. 4-Hydroxybenzoate <=> Phenol + CO2 (R01238, EC 4.1.1.61). Catalysed by flavin prenyltransferase: HQ865_05720.

## Compounds on the reference map, across all species
Catechol; Anthranilate; Phenol; 4-Hydroxybenzoate; Benzoate; 2,3-Dihydroxybenzoate; 3,4-Dihydroxybenzoate; Benzaldehyde; Aniline; p-Benzoquinone; Benzoyl-CoA; Hydroquinone; 4-Aminobenzoate; 3-Hydroxyanthranilate; 4-Hydroxybenzaldehyde; 4-Hydroxy-3-methoxy-benzaldehyde; 4-Nitrophenol; Crotonoyl-CoA; 1,2,3-Trihydroxybenzene; (S)-3-Hydroxybutanoyl-CoA; Gallate; o-Methoxyphenol; (R)-Mandelate; (S)-Mandelate; 2-Aminophenol; alpha-Oxo-benzeneacetic acid; Phloroglucinol; 2-Maleylacetate; 4-Nitrocatechol; Anthraniloyl-CoA; 4-Hydroxyaniline; Hydroxylaminobenzene; Phenolic phosphate; Benzene-1,2,4-triol; 4-Hydroxybenzoyl-CoA; (S)-4-Hydroxymandelate; 4-Nitrophenyl phosphate; 4-Hydroxyphenylglyoxylate; 2-Pyrone-4,6-dicarboxylate; 2-Aminomuconate semialdehyde; (1E)-4-Oxobut-1-ene-1,2,4-tricarboxylate; 4-Carboxy-2-hydroxymuconate semialdehyde; 2-Amino-5-oxocyclohex-1-enecarbonyl-CoA; 3-O-Methylgallate; Benzoyl phosphate; Vanillyl alcohol; 4-Aminobenzenesulfonate; Terephthalate; Parathion; Aminoparathion; Paraoxon; Diethylthiophosphoric acid; Diethylphosphoric acid; Vanillate; 4-Carboxy-4'-sulfoazobenzene; 4-Sulfocatechol; 3-Sulfomuconate; 4-Sulfolactone; Dihydrophloroglucinol; Nitrobenzene; Nitrosobenzene; 2-Hydroxy-1,4-benzoquinone; (R)-Mandelamide; 1,4-Cyclohexanedione; Benzonitrile; Benzamide; Syringic acid; 3-Nitrophenol; 3-Hydroxyaminophenol; Aminohydroquinone; Phenylboronic acid; o-Nitrobenzoate; o-Hydroxylaminobenzoate; Cyclopropanecarboxylate; Cyclopropanecarboxyl-CoA; 3-Hydroxy-5-oxohexanoate; 3-Hydroxy-5-oxohexanoyl-CoA; Thiobenzamide; Thiobenzamide S-oxide; Thiobenzamide S,S-dioxide; 5-Carboxyvanillic acid; 4-Carboxy-2-hydroxy-6-methoxy-6-oxohexa-2,4-dienoate; 5,5'-Dehydrodivanillate; 2,2',3-Trihydroxy-3'-methoxy-5,5'-dicarboxybiphenyl; 4-[2-(5-Carboxy-2-hydroxy-3-methoxyphenyl)-2-oxoethylidene]-2-hydroxy-2-pentenedioate; 4-Aminocatechol; 4-Nitrobenzoate; 4-Hydroxylaminobenzoate

## Related pathways
  Benzoate degradation; Tryptophan metabolism
